MapMan bin: RNA biosynthesis > organelle machineries > RNA polymerase activities > plastid-encoded RNA polymerase (PEP) complex > essentiell co-factors > PAP11/MURE component
Species: Arabidopsis thaliana
Database: MapMan bin assignment (Mercator4 X4, Ensembl Plants 39)
Identifier: 15.9.1.2.2.11
Parent bin: RNA biosynthesis > organelle machineries > RNA polymerase activities > plastid-encoded RNA polymerase (PEP) complex > essentiell co-factors

Genes assigned to this bin (1):
- MURE (ALBINO OR PALE-GREEN 13)
